Thyroid hormone synthesis - Leptonychotes weddellii (Weddell seal)
KEGG pathway lww04918
Organism: Leptonychotes weddellii (Weddell seal) (Eukaryotes > Animals > Mammals > Carnivora)
Genes are placed on KEGG's reference pathway by orthology. The organism may not use every step.
Class: Organismal Systems > Endocrine system

## Interactions and regulation (reference wiring, genes placed by orthology)
  TSHB/CGA activates TSHR.
  TSHR activates 102742813 [GNAS]/102743109 [GNAS] and GNAQ.
  GNAQ activates PLCB1 group (PLCB1, PLCB2, PLCB3, PLCB4).
  PLCB1 group activates Diacylglycerol and D-myo-Inositol 1,4,5-trisphosphate.
  D-myo-Inositol 1,4,5-trisphosphate activates ITPR1/ITPR2/ITPR3.
  Diacylglycerol activates PRKCB/PRKCG.
  PRKCB/PRKCG activates PAX8 and CREB1 group (CREB1, ATF2, ATF4, CREB3L2, CREB3, CREB3L4, CREB3L3, CREB3L1, ATF6B).
  102742813 [GNAS]/102743109 [GNAS] activates ADCY1 group (ADCY1, ADCY3, ADCY4, ADCY6, ADCY7, ADCY8, ADCY9, 102729355 [ADCY4]).
  ADCY1 group activates 3',5'-Cyclic AMP.
  3',5'-Cyclic AMP activates PRKACB/PRKACA.
  PRKACB/PRKACA activates PAX8 and CREB1 group.
  DUOXA2 activates DUOX1/DUOX2.

## Genes
  GSR (102742065): glutathione reductase, mitochondrial [K00383; EC 1.8.1.7]
  TPO (102736066): thyroid peroxidase [K00431; EC 1.11.1.8]
  GPX6 (102726902): glutathione peroxidase 6 [K00432; EC 1.11.1.9]
  GPX3 (102727115): glutathione peroxidase 3 [K00432; EC 1.11.1.9]
  GPX7 (102729009): glutathione peroxidase 7 [K00432; EC 1.11.1.9]
  GPX2 (102738407): glutathione peroxidase 2 [K00432; EC 1.11.1.9]
  GPX1 (102738868): glutathione peroxidase 1 [K00432; EC 1.11.1.9]
  GPX8 (102748954): probable glutathione peroxidase 8 isoform X2 [K00432; EC 1.11.1.9]
  GPX5 (102750448): epididymal secretory glutathione peroxidase isoform X1 [K00432; EC 1.11.1.9]
  FXYD2 (102739126): sodium/potassium-transporting ATPase subunit gamma [K01538]
  ATP1A1 (102738746): sodium/potassium-transporting ATPase subunit alpha-1 [K01539; EC 7.2.2.13]
  ATP1A3 (102743274): sodium/potassium-transporting ATPase subunit alpha-3 isoform X1 [K01539; EC 7.2.2.13]
  102749975: sodium/potassium-transporting ATPase subunit alpha-2 isoform X1 [K01539; EC 7.2.2.13]
  ATP1A4 (102750268): sodium/potassium-transporting ATPase subunit alpha-4 [K01539; EC 7.2.2.13]
  ATP1B2 (102726717): sodium/potassium-transporting ATPase subunit beta-2 isoform X1 [K01540]
  ATP1B1 (102729854): sodium/potassium-transporting ATPase subunit beta-1 [K01540]
  ATP1B3 (102735480): sodium/potassium-transporting ATPase subunit beta-3 [K01540]
  ATP1B4 (102739737): protein ATP1B4 isoform X2 [K01540]
  TSHR (102740083): thyrotropin receptor [K04249]
  PRKACB (102729236): cAMP-dependent protein kinase catalytic subunit beta isoform X1 [K04345; EC 2.7.11.11]
  PRKACA (102735449): cAMP-dependent protein kinase catalytic subunit alpha isoform X1 [K04345; EC 2.7.11.11]
  ATF4 (102744591): cyclic AMP-dependent transcription factor ATF-4 [K04374]
  ATF2 (102746508): cyclic AMP-dependent transcription factor ATF-2 isoform X1 [K04450]
  102742813: guanine nucleotide-binding protein G(s) subunit alpha [K04632]
  102743109: guanine nucleotide-binding protein G(s) subunit alpha [K04632]
  GNAQ (102731450): guanine nucleotide-binding protein G(q) subunit alpha [K04634]
  ITPR1 (102739407): inositol 1,4,5-trisphosphate receptor type 1 [K04958]
  ITPR2 (102735685): inositol 1,4,5-trisphosphate receptor type 2 [K04959]
  ITPR3 (102745629): inositol 1,4,5-trisphosphate receptor type 3 [K04960]
  TSHB (102744995): thyrotropin subunit beta [K05251]
  PLCB1 (102736489): 1-phosphatidylinositol 4,5-bisphosphate phosphodiesterase beta-1 [K05858; EC 3.1.4.11]
  PLCB2 (102739019): 1-phosphatidylinositol 4,5-bisphosphate phosphodiesterase beta-2 isoform X1 [K05858; EC 3.1.4.11]
  PLCB3 (102750198): 1-phosphatidylinositol 4,5-bisphosphate phosphodiesterase beta-3 [K05858; EC 3.1.4.11]
  PLCB4 (102751213): 1-phosphatidylinositol 4,5-bisphosphate phosphodiesterase beta-4 [K05858; EC 3.1.4.11]
  CREB1 (102748542): cyclic AMP-responsive element-binding protein 1 isoform X1 [K05870]
  LRP2 (102737488): low density lipoprotein-related protein 2 [K06233]
  ADCY1 (102739347): adenylate cyclase type 1 [K08041; EC 4.6.1.1]
  ADCY3 (102741598): adenylate cyclase type 3 [K08043; EC 4.6.1.1]
  102729355: adenylate cyclase type 4-like isoform X1 [K08044; EC 4.6.1.1]
  ADCY4 (102750941): adenylate cyclase type 4 [K08044; EC 4.6.1.1]
  ADCY6 (102734024): adenylate cyclase type 6 isoform X1 [K08046; EC 4.6.1.1]
  ADCY7 (102732736): adenylate cyclase type 7 isoform X1 [K08047; EC 4.6.1.1]
  ADCY8 (102733005): adenylate cyclase type 8-like [K08048; EC 4.6.1.1]
  ADCY9 (102728665): adenylate cyclase type 9 [K08049; EC 4.6.1.1]
  CANX (102726808): calnexin [K08054]
  CGA (102737633): glycoprotein hormones alpha chain [K08522]
  CREB3L2 (102735888): cyclic AMP-responsive element-binding protein 3-like protein 2 [K09048]
  CREB3 (102743115): cyclic AMP-responsive element-binding protein 3 isoform X1 [K09048]
  CREB3L4 (102744352): cyclic AMP-responsive element-binding protein 3-like protein 4 isoform X1 [K09048]
  CREB3L3 (102746287): cyclic AMP-responsive element-binding protein 3-like protein 3 isoform X2 [K09048]
  CREB3L1 (102750583): cyclic AMP-responsive element-binding protein 3-like protein 1 [K09048]
  ATF6B (102746490): cyclic AMP-dependent transcription factor ATF-6 beta [K09049]
  PAX8 (102743769): paired box protein 8 [K09293]
  NKX2-1 (102731491): homeobox protein Nkx-2.1 [K09342]
  FOXE1 (102731898): forkhead box protein E [K09398]
  HSP90B1 (102748081): heat shock protein 90kDa beta [K09487]
  HSPA5 (102744669): endoplasmic reticulum chaperone BiP [K09490; EC 5.6.1.10]
  PDIA4 (102737658): protein disulfide-isomerase A4 [K09582; EC 5.3.4.1]
  102738789: asialoglycoprotein receptor 1 [K10063]
  102739101: asialoglycoprotein receptor 2 [K10064]
  DUOX1 (102736507): dual oxidase 1 [K13411; EC 1.6.3.1, 1.11.1.-]
  DUOX2 (102745755): dual oxidase 2 [K13411; EC 1.6.3.1, 1.11.1.-]
  SLC5A5 (102727480): solute carrier family 5 (sodium/iodide cotransporter), member 5 [K14385]
  SLC26A4 (102744881): solute carrier family 26 (sodium-independent chloride/iodide transporter), member 4 [K14702]
  ALB (102736534): serum albumin [K16141]
  IYD (102747672): iodotyrosine deiodinase 1 [K17231; EC 1.21.1.1]
  DUOXA2 (102736819): dual oxidase maturation factor 2 [K17232]
  PRKCB (102732903): protein kinase C beta type [K19662; EC 2.7.11.13]
  PRKCG (102741890): protein kinase C gamma type [K19663; EC 2.7.11.13]
  TTR (102729756): transthyretin [K20731]
  SERPINA7 (102730633): thyroxine-binding globulin isoform X2 [K20734]
